folate polyglutamylation I

Organism: Brachypodium distachyon
Source: BrachyCyc Gramene table (computationally predicted pathway/genome database)

Identifier: PWY-2161
Pathway class: Folate Biosynthesis
Evidence in the reference record: experimental

Summary (from the reference record of this pathway):
General background: Folates act as carriers of one-carbon units in bacterial, mammalian and plant tissues and have been found central to the biosynthesis of various elemental compounds, including glycine, methionine, formylmethionine, thymidylate, pantothenate and purine nucleotides [PMID 11337394]. Polyglutamylation of folates up to seven glutamates appears to be crucial since the turnover rate of those compounds is markedly increased [PMID 9190084] and meets the high demands for folates as observed in plants [PMID 11960743]. The turnover of polyglutamylated folates is realized in various pathways (see folate polyglutamylation II) ensuring the recycling and interconversion of those at high costs produced metabolites. The broad variety of folates biosynthesized in tetrahydrofolate biosynthesis II or folate transformations II form the substrates for the polyglutamylation (this pathway) and the pathway transforming the various folate species (see folate transformations I). About the pathway: Polyglutamylation probably takes place after the reduction step of dihydrofoalate to tetrahydrofolate inclusive the subsequent conversion of related derivatives. The addition of glutamate residues to folate occurs via γ-carboxy-links that represent a specific bond which cannot be cleaved by peptidases or proteases specific for α-carboxyl-linked peptide bonds and require the catalytic specificity of gamma-glutamyl hydrolase. The serine hydroxymethyltransferase converts 5,10-methylene-THF to tetrahydrofolate and possesses also a second catalytic activity converting 5,10-methenyl-tetrahydrofolate to 5-formyl-tetrahydrofolate in the presence of glycine [PMID 2201683] [PMID 1536856]. In the next reaction(s) folylpolyglutamate synthase catalyzes the stepwise formation of polyglutamates from various folates [PMID 11752472] which range from terahydrofolate polyglutamates over N10formyl-tetrahydrofolates to 5,10-methylene-tetrahydrofolates. The intermediary step of the reversible formation of N10formyl-tetrahydrofolate from tetrahydrofolate is carried out by formate-tetrahydrofolate ligase (syn. 10-formyl-THF synthetase) which has been demonstrated to possess a monofunctional activity in plants in contrast to the trifunctional complex in other eucaryotes [PMID 1644815] [PMID 12668769].

Steps:
1. a tetrahydrofolate + ATP + formate <=> an N10-formyltetrahydrofolate + ADP + phosphate (EC 6.3.4.3; FORMATETHFLIG-RXN)
   enzyme: unnamed (annotated "folic acid and derivative biosynthetic process"), encoded by BRADI2G35690, BRADI4G28150, BRADI3G01940
   enzyme: formate-tetrahydrofolate ligase activity, encoded by BRADI4G31680
2. an N10-formyltetrahydrofolate + L-glutamate + ATP => an N10-formyltetrahydrofolate + ADP + phosphate (EC 6.3.2.17; FORMYLTHFGLUSYNTH-RXN)
   enzyme: tetrahydrofolylpolyglutamate synthase activity, encoded by BRADI3G30210, BRADI1G77850, BRADI4G01215
3. L-serine + a tetrahydrofolate <=> glycine + a 5,10-methylenetetrahydrofolate + H2O (EC 2.1.2.1; GLYOHMETRANS-RXN)
   enzyme: unnamed (annotated "L-serine metabolic process"), encoded by BRADI4G19470, BRADI2G56557, BRADI4G08097, BRADI1G09300
   enzyme: unnamed (annotated "metabolic process"), encoded by BRADI2G59530
4. a 5,10-methylenetetrahydrofolate + L-glutamate + ATP => a 5,10-methylenetetrahydrofolate + ADP + phosphate (EC 6.3.2.17; RXN0-2921)
   enzyme: tetrahydrofolylpolyglutamate synthase activity, encoded by BRADI3G30210, BRADI1G77850, BRADI4G01215
5. a tetrahydrofolate + L-glutamate + ATP => a tetrahydrofolate + ADP + phosphate (EC 6.3.2.17; FOLYLPOLYGLUTAMATESYNTH-RXN)
   enzyme: tetrahydrofolylpolyglutamate synthase activity, encoded by BRADI3G30210, BRADI1G77850, BRADI4G01215

Genes (12): BRADI2G35690, BRADI4G28150, BRADI3G01940, BRADI4G31680, BRADI3G30210, BRADI1G77850, BRADI4G01215, BRADI4G19470, BRADI2G56557, BRADI2G59530, BRADI4G08097, BRADI1G09300
